Siroheme biosynthesis in Mesorhizobium plurifarium

Class: Porphyrin-containing compound metabolism. Proteins placed by automatic annotation (unreviewed entries).

Sub-pathway: sirohydrochlorin from precorrin-2
Step 1 of 1: precorrin-2 dehydrogenase (EC 1.3.1.76). Genes: cysG (MPL3356_200008, A0A090DPY4)
  precorrin-2 + NAD(+) = sirohydrochlorin + NADH + 2 H(+) [RHEA:15613]

Not placed at a step:
Other members. Genes: cobA (MPL3356_60320, A0A090G5K0)
